A KEGG organism pathway
Organism: Cottoperca gobio (Eukaryotes > Animals > Fishes > other Teleostei)
Projected from a reference pathway through KEGG orthologs, so not all of it need apply to this organism.

Genes
  skp1 (115019388): S-phase kinase-associated protein 1 [K03094]
  csnk2b (115015475): casein kinase II subunit beta [K03115]
  115021280: casein kinase II subunit beta [K03115]
  115027838: protein max-like [K04453]
  max (115028760): protein max-like isoform X1 [K04453]
  crebbpb (115011901): CREB-binding protein-like isoform X1 [K04498; EC 2.3.1.48]
  ep300b (115012711): histone acetyltransferase p300 isoform X1 [K04498; EC 2.3.1.48]
  crebbpa (115019593): CREB-binding protein-like isoform X1 [K04498; EC 2.3.1.48]
  ep300a (115024893): histone acetyltransferase p300-like [K04498; EC 2.3.1.48]
  tfdp1 (115026698): transcription factor Dp-1 [K04683]
  hdac1 (115016094): probable histone deacetylase 1-B isoform X1 [K06067; EC 3.5.1.98]
  115027770: probable histone deacetylase 1-B [K06067; EC 3.5.1.98]
  ube2d4 (115013345): ubiquitin-conjugating enzyme E2 D4 [K06689; EC 2.3.2.23]
  ube2d2 (115014314): ubiquitin-conjugating enzyme E2 D2 [K06689; EC 2.3.2.23]
  115019879: ubiquitin-conjugating enzyme E2 2-like [K06689; EC 2.3.2.23]
  ube2d1b (115024535): ubiquitin-conjugating enzyme E2 D4-like isoform X1 [K06689; EC 2.3.2.23]
  115027824: ubiquitin-conjugating enzyme E2 D2-like isoform X1 [K06689; EC 2.3.2.23]
  bap1 (115007726): ubiquitin carboxyl-terminal hydrolase BAP1 isoform X1 [K08588; EC 3.4.19.12]
  yy1b (115003759): transcriptional repressor protein YY1-like isoform X1 [K09201]
  yy1a (115027225): transcriptional repressor protein YY1-like [K09201]
  115005108: transcription factor E2F6-like isoform X1 [K09390]
  e2f6 (115028765): transcription factor E2F6-like isoform X1 [K09390]
  foxk1 (115008579): forkhead box protein K1 [K09404]
  foxk2b (115012372): forkhead box protein K2-like isoform X1 [K09404]
  foxk2a (115024385): forkhead box protein K2-like [K09404]
  ogt (115014345): UDP-N-acetylglucosamine--peptide N-acetylglucosaminyltransferase 110 kDa subunit isoform X1 [K09667; EC 2.4.1.255]
  kdm2aa (115006789): lysine-specific demethylase 2A-like isoform X1 [K10276; EC 1.14.11.27]
  kdm2ba (115013687): lysine-specific demethylase 2B-like isoform X1 [K10276; EC 1.14.11.27]
  kdm2ab (115014563): lysine-specific demethylase 2A [K10276; EC 1.14.11.27]
  kdm2bb (115016689): LOW QUALITY PROTEIN: lysine-specific demethylase 2B-like [K10276; EC 1.14.11.27]
  ring1 (115015906): E3 ubiquitin-protein ligase RING1 isoform X1 [K10695; EC 2.3.2.27]
  rnf2 (115022092): E3 ubiquitin-protein ligase RING2 isoform X1 [K10695; EC 2.3.2.27]
  rbbp4 (115015944): histone-binding protein RBBP4-like isoform X1 [K10752]
  115026072: histone-binding protein RBBP7 [K10752]
  115027462: histone-binding protein RBBP4 [K10752]
  115005214: chromobox protein homolog 2-like isoform X1 [K11451]
  cbx2 (115012765): chromobox protein homolog 2-like isoform X1 [K11451]
  cbx4 (115012777): E3 SUMO-protein ligase CBX4-like [K11452; EC 2.3.2.-]
  cbx4 (115013642): E3 SUMO-protein ligase CBX4 [K11452; EC 2.3.2.-]
  cbx7a (115012745): LOW QUALITY PROTEIN: chromobox protein homolog 7-like [K11454]
  cbx7b (115024515): LOW QUALITY PROTEIN: chromobox protein homolog 7-like [K11454]
  cbx8a (115012434): chromobox protein homolog 8-like [K11455]
  cbx8b (115013830): chromobox protein homolog 8 [K11455]
  115015350: polyhomeotic-like protein 1 isoform X1 [K11456]
  phc1 (115021725): polyhomeotic-like protein 1 [K11456]
  phc2b (115008254): polyhomeotic-like protein 2 isoform X1 [K11457]
  115021885: polyhomeotic-like protein 2 [K11457]
  phc3b (115006272): LOW QUALITY PROTEIN: polyhomeotic-like protein 3 [K11458]
  phc3a (115022823): LOW QUALITY PROTEIN: polyhomeotic-like protein 3 [K11458]
  bmi1a (115025416): polycomb complex protein BMI-1 [K11459]
  pcgf2 (115014508): polycomb group RING finger protein 2 [K11460]
  115021634: LOW QUALITY PROTEIN: polycomb protein SCMH1-like [K11461]
  eed (115021145): polycomb protein EED [K11462]
  suz12b (115012245): polycomb protein SUZ12 isoform X1 [K11463]
  115012408: polycomb protein suz12-A-like [K11463]
  scml2 (115023486): polycomb protein SCMH1-like [K11465]
  phf1 (115021040): PHD finger protein 1-like [K11467]
  115009927: YY1-associated factor 2-like isoform X1 [K11468]
  115028412: YY1-associated factor 2-like isoform X1 [K11468]
  rybpb (115008594): RING1 and YY1-binding protein [K11469]
  pcgf6 (115020047): polycomb group RING finger protein 6 [K11470]
  asxl1 (115019438): LOW QUALITY PROTEIN: putative Polycomb group protein ASXL1 [K11471]
  asxl2 (115027768): LOW QUALITY PROTEIN: putative Polycomb group protein ASXL2 [K11471]
  jarid2b (115015395): LOW QUALITY PROTEIN: protein Jumonji [K11478]
  aurkb (115014826): aurora kinase B-like isoform X1 [K11479; EC 2.7.11.1]
  mtf2 (115022945): metal-response element-binding transcription factor 2 isoform X1 [K11485]
  pcgf1 (115014221): polycomb group RING finger protein 1 isoform X1 [K11487]
  pcgf3 (115005909): polycomb group RING finger protein 3 [K11488]
  115019909: polycomb group RING finger protein 5-B-like isoform X1 [K11489]
  115020458: LOW QUALITY PROTEIN: polycomb group RING finger protein 5-B-like [K11489]
  cbx3a (115016275): chromobox protein homolog 3-like isoform X1 [K11586]
  cbx3b (115021151): chromobox protein homolog 3-like isoform X1 [K11586]
  dcaf7 (115011828): DDB1- and CUL4-associated factor 7 [K11805]
  115024307: DDB1- and CUL4-associated factor 7-like [K11805]
  usp7 (115011978): ubiquitin carboxyl-terminal hydrolase 7 isoform X1 [K11838; EC 3.4.19.12]
  usp16 (115017441): ubiquitin carboxyl-terminal hydrolase 16 [K11844; EC 3.4.19.12]
  usp45 (115021173): ubiquitin carboxyl-terminal hydrolase 45 isoform X1 [K11844; EC 3.4.19.12]
  tex10 (115020765): pre-rRNA-processing protein IPI1 [K14827]
  wdr5 (115016403): WD repeat-containing protein 5 [K14963]
  115006086: host cell factor 1-like isoform X1 [K14966]
  hcfc1a (115008727): host cell factor 1 [K14966]
  ezh1 (115012089): histone-lysine N-methyltransferase EZH1 isoform X1 [K17451; EC 2.1.1.356]
  115009703: zinc finger protein aebp2-like isoform X1 [K17452]
  aebp2 (115028495): zinc finger protein aebp2-like [K17452]
  auts2a (115018742): autism susceptibility gene 2 protein isoform X1 [K23214]
  115004950: BCL-6 corepressor-like [K23215]
  bcor (115026276): BCL-6 corepressor isoform X1 [K23215]
  mbd5 (115018452): LOW QUALITY PROTEIN: methyl-CpG-binding domain protein 5 [K23219]
  mgab (115003596): MAX gene-associated protein-like isoform X1 [K23399]
  mgaa (115027236): uncharacterized protein LOC115027236 isoform X1 [K23399]
  bcorl1 (115014835): LOW QUALITY PROTEIN: BCL-6 corepressor-like protein 1 [K26199]
  fbrs (115024257): probable fibrosin-1 isoform X1 [K26253]
  fbrsl1 (115013219): fibrosin-1-like protein isoform X1 [K26254]
  lcor (115006210): ligand-dependent corepressor-like [K26260]
  115019810: ligand-dependent corepressor-like [K26260]
  sfmbt1 (115007680): scm-like with four MBT domains protein 1 [K26269]
  sfmbt2 (115028161): scm-like with four MBT domains protein 2 isoform X1 [K26269]
  mbd6 (115011048): mucin-12-like [K26585]

This pathway is Polycomb repressive complex - Cottoperca gobio.
KEGG pathway cgob03083
Class: Genetic Information Processing > Chromosome
